A KEGG organism pathway
Organism: Saccharothrix hoggarensis (Prokaryotes > Bacteria > Actinomycetota > Saccharothrix)
Projected from a reference pathway through KEGG orthologs, so not all of it need apply to this organism.
Only part of this genome's gene assignments is listed here.

Reactions:
  Pyruvate + Thiamin diphosphate => 2-(alpha-Hydroxyethyl)thiamine diphosphate. Pyruvate + Thiamin diphosphate <=> 2-(alpha-Hydroxyethyl)thiamine diphosphate + CO2 (R00014, EC 1.2.4.1). Catalysed by pyruvate dehydrogenase E1 component: aceE (ACRAKH_07505).
  2-(alpha-Hydroxyethyl)thiamine diphosphate + Enzyme N6-(lipoyl)lysine <=> [Dihydrolipoyllysine-residue acetyltransferase] S-acetyldihydrolipoyllysine + Thiamin diphosphate (R03270, EC 1.2.4.1). Catalysed by pyruvate dehydrogenase E1 component: aceE.
  Enzyme N6-(dihydrolipoyl)lysine <=> Enzyme N6-(lipoyl)lysine. Enzyme N6-(dihydrolipoyl)lysine + NAD+ <=> Enzyme N6-(lipoyl)lysine + NADH + H+ (R07618, EC 1.8.1.4). Catalysed by dihydrolipoyl dehydrogenase: lpdA (ACRAKH_07630), lpdA (ACRAKH_29310).
  Dihydrolipoylprotein <=> Lipoylprotein. Dihydrolipoylprotein + NAD+ <=> Lipoylprotein + NADH + H+ (R03815, EC 1.8.1.4). Catalysed by dihydrolipoyl dehydrogenase: lpdA.
  Links Thiamin diphosphate + 3-Methyl-2-oxobutanoic acid and 2-Methyl-1-hydroxypropyl-ThPP. 3-Methyl-2-oxobutanoic acid + Thiamin diphosphate <=> 2-Methyl-1-hydroxypropyl-ThPP + CO2 (R07599, EC 1.2.4.4). Catalysed by 2-oxoisovalerate dehydrogenase E1 component subunit alpha: pdhA (ACRAKH_15400), pdhA (ACRAKH_34230).
  Links 2-Methyl-1-hydroxypropyl-ThPP + Enzyme N6-(lipoyl)lysine and Thiamin diphosphate + [Dihydrolipoyllysine-residue (2-methylpropanoyl)transferase] S-(2-methylpropanoyl)dihydrolipoyllysine. 2-Methyl-1-hydroxypropyl-ThPP + Enzyme N6-(lipoyl)lysine <=> [Dihydrolipoyllysine-residue (2-methylpropanoyl)transferase] S-(2-methylpropanoyl)dihydrolipoyllysine + Thiamin diphosphate (R07600, EC 1.2.4.4). Catalysed by 2-oxoisovalerate dehydrogenase E1 component subunit alpha: pdhA.
  Links Thiamin diphosphate + 4-Methyl-2-oxopentanoate and 3-Methyl-1-hydroxybutyl-ThPP. 4-Methyl-2-oxopentanoate + Thiamin diphosphate <=> 3-Methyl-1-hydroxybutyl-ThPP + CO2 (R07601, EC 1.2.4.4). Catalysed by 2-oxoisovalerate dehydrogenase E1 component subunit alpha: pdhA.
  Links 3-Methyl-1-hydroxybutyl-ThPP + Enzyme N6-(lipoyl)lysine and Thiamin diphosphate + [Dihydrolipoyllysine-residue (2-methylpropanoyl)transferase] S-(3-methylbutanoyl)dihydrolipoyllysine. 3-Methyl-1-hydroxybutyl-ThPP + Enzyme N6-(lipoyl)lysine <=> [Dihydrolipoyllysine-residue (2-methylpropanoyl)transferase] S-(3-methylbutanoyl)dihydrolipoyllysine + Thiamin diphosphate (R07602, EC 1.2.4.4). Catalysed by 2-oxoisovalerate dehydrogenase E1 component subunit alpha: pdhA.
  Links Thiamin diphosphate + (S)-3-Methyl-2-oxopentanoic acid and 2-Methyl-1-hydroxybutyl-ThPP. (S)-3-Methyl-2-oxopentanoic acid + Thiamin diphosphate <=> 2-Methyl-1-hydroxybutyl-ThPP + CO2 (R07603, EC 1.2.4.4). Catalysed by 2-oxoisovalerate dehydrogenase E1 component subunit alpha: pdhA.
  Links 2-Methyl-1-hydroxybutyl-ThPP + Enzyme N6-(lipoyl)lysine and Thiamin diphosphate + [Dihydrolipoyllysine-residue (2-methylpropanoyl)transferase] S-(2-methylbutanoyl)dihydrolipoyllysine. 2-Methyl-1-hydroxybutyl-ThPP + Enzyme N6-(lipoyl)lysine <=> [Dihydrolipoyllysine-residue (2-methylpropanoyl)transferase] S-(2-methylbutanoyl)dihydrolipoyllysine + Thiamin diphosphate (R07604, EC 1.2.4.4). Catalysed by 2-oxoisovalerate dehydrogenase E1 component subunit alpha: pdhA.

Name of this pathway: Lipoic acid metabolism - Saccharothrix hoggarensis
KEGG pathway shog00785
Class: Metabolism > Metabolism of cofactors and vitamins
